MapMan bin: Nutrient uptake > metal homeostasis
Species: Zoysia japonica ssp. nagirizaki
Database: MapMan bin assignment (PLAZA 5.0)
Identifier: 25.4
Parent bin: Nutrient uptake
Child terms with annotated genes: Nutrient uptake > metal homeostasis > reduction-based strategy uptake (1); Nutrient uptake > metal homeostasis > iron (57); Nutrient uptake > metal homeostasis > copper (10)

Nutrient uptake > metal homeostasis > reduction-based strategy uptake (1):
Zjn_sc00058.1.g01680.1.sm.mkhc

Nutrient uptake > metal homeostasis > iron (57):
Zjn_sc00001.1.g00310.1.am.mk, Zjn_sc00002.1.g00090.1.sm.mkhc, Zjn_sc00002.1.g03990.1.am.mk, Zjn_sc00002.1.g08980.1.sm.mk, Zjn_sc00003.1.g07320.1.am.mk, Zjn_sc00004.1.g06090.1.sm.mkhc, Zjn_sc00004.1.g09790.1.sm.mk, Zjn_sc00007.1.g05970.1.am.mk, Zjn_sc00007.1.g09750.1.sm.mkhc, Zjn_sc00007.1.g10690.1.sm.mkhc, Zjn_sc00007.1.g11590.1.sm.mkhc, Zjn_sc00008.1.g04520.1.am.mk, Zjn_sc00008.1.g07190.1.am.mkhc, Zjn_sc00009.1.g00860.1.sm.mkhc, Zjn_sc00010.1.g00500.1.sm.mk, Zjn_sc00013.1.g00010.1.am.mk, Zjn_sc00013.1.g00030.1.am.mk, Zjn_sc00013.1.g02860.1.sm.mkhc, Zjn_sc00014.1.g02570.1.sm.mkhc, Zjn_sc00017.1.g06120.1.sm.mkhc, Zjn_sc00018.1.g06670.1.sm.mkhc, Zjn_sc00023.1.g06430.1.sm.mk, Zjn_sc00025.1.g03880.1.sm.mkhc, Zjn_sc00028.1.g02460.1.sm.mkhc, Zjn_sc00029.1.g02800.1.sm.mkhc,
Zjn_sc00030.1.g03220.1.am.mk, Zjn_sc00031.1.g00250.1.am.mkhc, Zjn_sc00034.1.g01110.1.am.mkhc, Zjn_sc00034.1.g01120.1.sm.mk, Zjn_sc00034.1.g03140.1.am.mk, Zjn_sc00039.1.g04060.1.am.mkhc, Zjn_sc00040.1.g04150.1.sm.mk, Zjn_sc00044.1.g05240.1.sm.mk, Zjn_sc00045.1.g02220.1.am.mkhc, Zjn_sc00053.1.g01190.1.am.mk, Zjn_sc00056.1.g02740.1.sm.mkhc, Zjn_sc00056.1.g02760.1.sm.mkhc, Zjn_sc00056.1.g02770.1.am.mkhc, Zjn_sc00056.1.g03730.1.sm.mkhc, Zjn_sc00063.1.g02580.1.am.mkhc, Zjn_sc00069.1.g03360.1.sm.mkhc, Zjn_sc00071.1.g01570.1.am.mkhc, Zjn_sc00086.1.g02470.1.sm.mkhc, Zjn_sc00088.1.g00480.1.sm.mk, Zjn_sc00090.1.g00660.1.am.mkhc, Zjn_sc00090.1.g01050.1.am.mkhc, Zjn_sc00090.1.g01060.1.am.mk, Zjn_sc00090.1.g01130.1.am.mk, Zjn_sc00102.1.g00760.1.am.mk, Zjn_sc00102.1.g00770.1.sm.mk,
Zjn_sc00127.1.g00320.1.am.mk, Zjn_sc00155.1.g00630.1.sm.mk, Zjn_sc00155.1.g00650.1.sm.mkhc, Zjn_sc00194.1.g00410.1.am.mk, Zjn_sc00432.1.g00010.1.am.mkhc, Zjn_sc00669.1.g00010.1.sm.mk, Zjn_sc02269.1.g00010.1.sm.mk

Nutrient uptake > metal homeostasis > copper (10):
- Zjn_sc00009.1.g00860.1.sm.mkhc
- Zjn_sc00012.1.g09180.1.sm.mkhc
- Zjn_sc00017.1.g04160.1.sm.mkhc
- Zjn_sc00034.1.g01110.1.am.mkhc
- Zjn_sc00034.1.g01120.1.sm.mk
- Zjn_sc00037.1.g04620.1.sm.mkhc
- Zjn_sc00039.1.g01970.1.sm.mk
- Zjn_sc00040.1.g01120.1.am.mk
- Zjn_sc00058.1.g03210.1.am.mk
- Zjn_sc00114.1.g00240.1.am.mkhc
